KBase model GCF_000317475.1: Porphyrin and chlorophyll metabolism
Organism: Phormidium nigroviride PCC 7112
47 reactions and 46 genes.
The model file names no subsystems; reactions are grouped by the subsystem or pathway that their identifiers have in BiGG, VMH, KEGG or MetaCyc, so a group may be only a fragment of its pathway.

1. Uroporphyrinogen I carboxy-lyase, EC 4.1.1.37
   4 H+ + UroporphyrinogenI ⇌ 4 CO2 + CoproporphyrinogenI  (cytosol)
   Genes: OSC7112_RS22685

2. chlorophyllide-a:NADP+ oxidoreductase, EC 1.3.1.75
   NADPH + H+ + Divinyl chlorophyllide a ⇌ NADP + Chlorophyllide  (cytosol)
   Genes: OSC7112_RS01050

3. ATP-dependent ferredoxin:protochlorophyllide-a 7,8-oxidoreductase, EC 1.18.-.-, 1.3.7.7
   H2O + ATP + H+ + Protochlorophyllide ⇌ ADP + Phosphate + Chlorophyllide  (cytosol)
   Genes: OSC7112_RS25080 or OSC7112_RS25310 or OSC7112_RS25070

4. chlorophyllide-a:phytyl-diphosphate phytyltransferase, EC 2.5.1.62
   H+ + Chlorophyllide + Phytyl diphosphate ⇌ PPi + Chlorophyll a  (cytosol)
   Genes: OSC7112_RS04150

5. Chlorophyllide-a:NADP+ 7,8-oxidoreductase, EC 1.3.1.33
   NADP + Chlorophyllide ⇌ NADPH + H+ + Protochlorophyllide  (cytosol)
   Genes: OSC7112_RS27500

6. chlorophyllide-a:NADP+ oxidoreductase, EC 1.3.1.75
   NADPH + H+ + Divinylprotochlorophyllide ⇌ NADP + Protochlorophyllide  (cytosol)
   Genes: OSC7112_RS01050

7. S-Adenosyl-L-methionine:precorrin-4 C20-methyltransferase, EC 2.1.1.130
   S-Adenosyl-L-methionine + Precorrin 2 ⇌ S-Adenosyl-homocysteine + H+ + Precorrin 3A  (cytosol)
   Genes: OSC7112_RS11665

8. cobalt-precorrin-4 methyltransferase, EC 2.1.1.133
   S-Adenosyl-L-methionine + Cobalt-precorrin 4 ⇌ S-Adenosyl-homocysteine + H+ + Cobalt-precorrin 5  (cytosol)
   Genes: OSC7112_RS22585

9. S-adenosyl-L-methionine:precorrin-4 C11 methyltransferase, EC 2.1.1.133
   S-Adenosyl-L-methionine + Precorrin 4 ⇌ S-Adenosyl-homocysteine + H+ + Precorrin 5  (cytosol)
   Genes: OSC7112_RS22585

10. S-Adenosyl-L-methionine:precorrin-3B C17-methyltransferase, EC 2.1.1.131
   S-Adenosyl-L-methionine + Precorrin 3B ⇌ S-Adenosyl-homocysteine + 2 H+ + Precorrin 4  (cytosol)
   Genes: OSC7112_RS09665 and OSC7112_RS20655

11. precorrin-3B C17-methyltransferase, EC 2.1.1.131
   S-Adenosyl-L-methionine + Cobalt-precorrin 3 ⇌ S-Adenosyl-homocysteine + Cobalt-precorrin 4  (cytosol)
   Genes: OSC7112_RS09665 and OSC7112_RS20655

12. S-adenosyl-L-methionine:magnesium-protoporphyrin-IX O-methyltransferase, EC 2.1.1.11
   S-Adenosyl-L-methionine + Mg-protoporphyrin IX ⇌ S-Adenosyl-homocysteine + Mg-Protoporphyrin IX 13-monomethyl ester  (cytosol)
   Genes: OSC7112_RS21045

13. magnesium-protoporphyrin-IX 13-monomethyl ester,NADPH:oxygen oxidoreductase (hydroxylating), EC 1.14.13.81
   NADPH + O2 + H+ + Mg-Protoporphyrin IX 13-monomethyl ester ⇌ H2O + NADP + 13(1)-Hydroxy-Mg-protoporphyrin IX 13-monomethyl ester  (cytosol)
   Genes: OSC7112_RS07125 and OSC7112_RS14510

14. magnesium-protoporphyrin-IX 13-monomethyl ester,NADPH:oxygen oxidoreductase (hydroxylating), EC 1.14.13.81
   NADPH + O2 + H+ + 13(1)-Hydroxy-Mg-protoporphyrin IX 13-monomethyl ester ⇌ 2 H2O + NADP + 13(1)-Oxo-Mg-protoporphyrin IX 13-monomethyl ester  (cytosol)
   Genes: OSC7112_RS07125 and OSC7112_RS14510

15. magnesium-protoporphyrin-IX 13-monomethyl ester,NADPH:oxygen oxidoreductase (hydroxylating), EC 1.14.13.81
   NADPH + O2 + 13(1)-Oxo-Mg-protoporphyrin IX 13-monomethyl ester ⇌ 2 H2O + NADP + Divinylprotochlorophyllide  (cytosol)
   Genes: OSC7112_RS07125 and OSC7112_RS14510

16. chlorophyllide-a:NADP+ 7,8-oxidoreductase, EC 1.3.1.33
   NADP + Divinyl chlorophyllide a ⇌ NADPH + H+ + Divinylprotochlorophyllide  (cytosol)
   Genes: OSC7112_RS27500

17. ATP:cob(I)yrinic acid-a,c-diamide Cobeta-adenosyltransferase, EC 2.5.1.17
   ATP + H+ + Cob(I)yrinate diamide ⇌ Triphosphate + Adenosyl cobyrinate diamide  (cytosol)
   Genes: OSC7112_RS28215 and OSC7112_RS27630 and OSC7112_RS08615

18. ATP:cobinamide Cobeta-adenosyltransferase, EC 2.5.1.17
   ATP + H+ + Cobinamide ⇌ Triphosphate + Adenosyl cobinamide  (cytosol)
   Genes: OSC7112_RS28215 and OSC7112_RS27630 and OSC7112_RS08615

19. Adenosyl cobinamide kinase, EC 2.7.1.156
   ATP + Adenosyl cobinamide ⇌ ADP + H+ + Adenosyl cobinamide phosphate  (cytosol)
   Genes: OSC7112_RS18585

20. adenosylcobyric acid:(R)-1-aminopropan-2-yl phosphate ligase, EC 6.3.1.10
   ATP + (R)-1-Aminopropan-2-yl phosphate + Adenosylcobyric acid ⇌ ADP + Phosphate + H+ + Adenosyl cobinamide phosphate  (cytosol)
   Genes: OSC7112_RS29785

21. Adenosyl cobinamide phosphate guanyltransferase, EC 2.7.7.62
   GTP + Adenosyl cobinamide phosphate ⇌ PPi + H+ + Adenosylcobinamide-GDP  (cytosol)
   Genes: OSC7112_RS18585

22. Adenosylcobalamin 5'-phosphate synthase, EC 2.7.8.26
   alpha-Ribazole + Adenosylcobinamide-GDP ⇌ H+ + GMP + Calomide  (cytosol)
   Genes: OSC7112_RS17790

23. rxn04413, EC 2.7.1.156
   GTP + Adenosyl cobinamide ⇌ GDP + H+ + Adenosyl cobinamide phosphate  (cytosol)
   Genes: OSC7112_RS18585

24. adenosylcobyric acid:(R)-1-aminopropan-2-ol ligase (ADP-forming), EC 6.3.1.10
   ATP + 1-Aminopropan-2-ol + Adenosylcobyric acid ⇌ ADP + Phosphate + H+ + Adenosyl cobinamide  (cytosol)
   Genes: OSC7112_RS29785

25. adenosylcobyric acid synthase (glutamine-hydrolysing), EC 6.3.5.10
   4 H2O + 4 ATP + 4 L-Glutamine + Adenosyl cobyrinate diamide ⇌ 4 ADP + 4 Phosphate + 4 L-Glutamate + 4 H+ + Adenosylcobyric acid  (cytosol)
   Genes: OSC7112_RS24850

26. L-Glutamate:tRNA(Glu) ligase (AMP-forming), EC 6.1.1.17, 6.1.1.24
   ATP + L-Glutamate + tRNA-Glu → PPi + AMP + H+ + L-Glutamyl-tRNA-Glu  (cytosol)
   Genes: OSC7112_RS36465

27. L-glutamate-semialdehyde: NADP+ oxidoreductase(L-glutamyl-tRNA(Glu)-forming), EC 1.2.1.70
   NADPH + H+ + L-Glutamyl-tRNA-Glu ⇌ NADP + L-Glutamate1-semialdehyde + tRNA-Glu  (cytosol)
   Genes: OSC7112_RS20930

28. (S)-4-Amino-5-oxopentanoate 4,5-aminomutase, EC 5.4.3.8
   5-Aminolevulinate ⇌ L-Glutamate1-semialdehyde  (cytosol)
   Genes: OSC7112_RS25910

29. 5-aminolevulinate hydro-lyase (adding 5-aminolevulinate and cyclizing; porphobilinogen-forming), EC 4.2.1.24
   2 5-Aminolevulinate → 2 H2O + H+ + Porphobilinogen  (cytosol)
   Genes: OSC7112_RS11460

30. porphobilinogen:(4-[2-carboxyethyl]-3-[carboxymethyl]pyrrol-2-yl)methyltransferase (hydrolysing), EC 2.5.1.61, 4.3.1.8
   H2O + 4 Porphobilinogen → 4 NH3 + Hydroxymethylbilane  (cytosol)
   Genes: OSC7112_RS13630

31. Hydroxymethylbilane hydro-lyase(cyclizing), EC 4.2.1.75
   Hydroxymethylbilane ⇌ H2O + UroporphyrinogenIII  (cytosol)
   Genes: OSC7112_RS21730

32. Uroporphyrinogen-III carboxy-lyase, EC 4.1.1.37
   4 H+ + UroporphyrinogenIII ⇌ 4 CO2 + CoproporphyrinogenIII  (cytosol)
   Genes: OSC7112_RS22685

33. coproporphyrinogen-III:S-adenosyl-L-methionine oxidoreductase(decarboxylating), EC 1.3.98.3, 1.3.99.22
   2 S-Adenosyl-L-methionine + CoproporphyrinogenIII ⇌ 2 CO2 + 2 L-Methionine + ProtoporphyrinogenIX + 2 5'-Deoxyadenosine  (cytosol)
   Genes: OSC7112_RS07115

34. Coproporphyrinogen:oxygen oxidoreductase(decarboxylating), EC 1.3.3.3
   O2 + 2 H+ + CoproporphyrinogenIII ⇌ 2 H2O + 2 CO2 + ProtoporphyrinogenIX  (cytosol)
   Genes: OSC7112_RS06195 or OSC7112_RS10815

35. Protoporphyrinogen-IX:oxygen oxidoreductase, EC 1.3.3.4
   3 O2 + 2 ProtoporphyrinogenIX ⇌ 6 H2O + 2 Protoporphyrin  (cytosol)
   Genes: OSC7112_RS17265

36. Magnesium-protoporphyrin IX chelatase, EC 6.6.1.1
   H2O + ATP + Mg + Protoporphyrin ⇌ ADP + Phosphate + 3 H+ + Mg-protoporphyrin IX  (cytosol)
   Genes: OSC7112_RS28890 or (OSC7112_RS23255 and OSC7112_RS20650) or OSC7112_RS14085

37. protoheme ferro-lyase (protoporphyrin-forming), EC 4.99.1.1
   Protoporphyrin + Fe2+ ⇌ Heme + 2 H+  (cytosol)
   Genes: OSC7112_RS08290 and OSC7112_RS30345

38. protoheme IX farnesyltransferase, EC 2.5.1.-
   H2O + Heme + Farnesyldiphosphate ⇌ PPi + H+ + hemeO  (cytosol)
   Genes: OSC7112_RS01425

39. L-threonine-O-3-phosphate carboxy-lyase, EC 4.1.1.81
   H+ + L-Threonine phosphate → CO2 + (R)-1-Aminopropan-2-yl phosphate  (cytosol)
   Genes: OSC7112_RS15320

40. precorrin-8X methylmutase, EC 5.4.1.2, 5.4.99.60
   2 H+ + Cobalt-precorrin 8 ⇌ Cobyrinate  (cytosol)
   Genes: OSC7112_RS11660 and OSC7112_RS05625

41. Fe(II):oxygen oxidoreductase, EC 1.16.3.1
   O2 + 4 H+ + 4 Fe2+ ⇌ 2 H2O + 4 fe3  (cytosol)
   Genes: OSC7112_RS21495 and OSC7112_RS30255

42. Nicotinate-nucleotide:dimethylbenzimidazole phospho-D-ribosyltransferase, EC 2.4.2.21
   Nicotinate ribonucleotide + Dimethylbenzimidazole ⇌ H+ + Niacin + alpha-Ribazole 5'-phosphate  (cytosol)
   Genes: OSC7112_RS14835

43. alpha-ribazole 5-phosphate phosphatase, EC 3.1.3.73
   H2O + alpha-Ribazole 5'-phosphate → Phosphate + alpha-Ribazole  (cytosol)
   Genes: OSC7112_RS25335

44. Precorrin 8X 11,12-methylmutase, EC 5.4.1.2, 5.4.99.61
   3 H+ + Precorrin 8 ⇌ Hydrogenobyrinate  (cytosol)
   Genes: OSC7112_RS11660 and OSC7112_RS05625

45. S-Adenosyl-L-methionine:uroporphyrin-III C-methyltransferase, EC 1.3.1.76
   NAD + Precorrin 2 → NADH + 2 H+ + Sirohydrochlorin  (cytosol)

46. sirohydrochlorin cobalt-lyase, EC 4.99.1.3
   Co2+ + Sirohydrochlorin ⇌ 2 H+ + Cobalt-precorrin 2  (cytosol)
   Genes: OSC7112_RS15905

47. S-Adenosyl-L-methionine:uroporphyrin-III C-methyltransferase, EC 4.99.1.4
   Sirohydrochlorin + Fe2+ → 2 H+ + Siroheme  (cytosol)

Genes: OSC7112_RS28890, OSC7112_RS23255, OSC7112_RS20650, OSC7112_RS14085, OSC7112_RS22685, OSC7112_RS25080, OSC7112_RS25310, OSC7112_RS25070, OSC7112_RS22585, OSC7112_RS01050, OSC7112_RS29785, OSC7112_RS11665, OSC7112_RS13630, OSC7112_RS21730, OSC7112_RS28215, OSC7112_RS27630, OSC7112_RS08615, OSC7112_RS04150, OSC7112_RS36465, OSC7112_RS11460, OSC7112_RS15320, OSC7112_RS18585, OSC7112_RS25910, OSC7112_RS24850, OSC7112_RS27500, OSC7112_RS11660, OSC7112_RS05625, OSC7112_RS07125, OSC7112_RS14510, OSC7112_RS07115, OSC7112_RS01425, OSC7112_RS15905, OSC7112_RS25335, OSC7112_RS06195, OSC7112_RS10815, OSC7112_RS17790, OSC7112_RS17265, OSC7112_RS09665, OSC7112_RS20655, OSC7112_RS21495, OSC7112_RS30255, OSC7112_RS14835, OSC7112_RS20930, OSC7112_RS08290, OSC7112_RS30345, OSC7112_RS21045